MapMan bin: Amino acid metabolism > biosynthesis > aspartate family > aspartate-derived amino acids > lysine
Species: Utricularia gibba
Database: MapMan bin assignment (PLAZA 5.0)
Identifier: 4.1.2.2.3
Parent bin: Amino acid metabolism > biosynthesis > aspartate family > aspartate-derived amino acids
Child terms with annotated genes: Amino acid metabolism > biosynthesis > aspartate family > aspartate-derived amino acids > lysine > hydroxy-tetrahydrodihydrodipicolinate synthase (1); Amino acid metabolism > biosynthesis > aspartate family > aspartate-derived amino acids > lysine > hydroxy-tetrahydrodihydrodipicolinate reductase (1); Amino acid metabolism > biosynthesis > aspartate family > aspartate-derived amino acids > lysine > diaminopimelate epimerase (1); Amino acid metabolism > biosynthesis > aspartate family > aspartate-derived amino acids > lysine > diaminopimelate decarboxylase (1)

Amino acid metabolism > biosynthesis > aspartate family > aspartate-derived amino acids > lysine > hydroxy-tetrahydrodihydrodipicolinate synthase (1):
unitig_26.g9426

Amino acid metabolism > biosynthesis > aspartate family > aspartate-derived amino acids > lysine > hydroxy-tetrahydrodihydrodipicolinate reductase (1):
unitig_37.g12156

Amino acid metabolism > biosynthesis > aspartate family > aspartate-derived amino acids > lysine > diaminopimelate epimerase (1):
unitig_27.g24899

Amino acid metabolism > biosynthesis > aspartate family > aspartate-derived amino acids > lysine > diaminopimelate decarboxylase (1):
unitig_8.g4754
